Organism: Beta vulgaris
Source: MapMan bin assignment (PLAZA 5.0)

Genes assigned to this bin (3):
- EL10Ac3g05213
- EL10Ac3g05212
- EL10Ac6g15016

MapMan bin: Carbohydrate metabolism > oxidative pentose phosphate pathway > oxidative phase > 6-phosphogluconolactonase
Identifier: 3.9.1.2
Parent bin: Carbohydrate metabolism > oxidative pentose phosphate pathway > oxidative phase
